D-ribose degradation in Desulforamulus putei DSM 12395

Class: Carbohydrate metabolism. Proteins placed by automatic annotation (unreviewed entries).

Sub-pathway: D-ribose 5-phosphate from beta-D-ribopyranose
Step 2 of 2: ribokinase (EC 2.7.1.15). Genes: rbsK (SAMN02745133_02933, A0A1M5CHP2)
  D-ribose + ATP = D-ribose 5-phosphate + ADP + H(+) [RHEA:13697]
